Organism: Asparagus officinalis
Source: MapMan bin assignment (PLAZA 5.0)

Genes assigned to this bin (3):
- evm.TU.AsparagusV1_Unassigned.999.V1.1
- evm.TU.AsparagusV1_08.3433.V1.1
- evm.TU.AsparagusV1_07.338.V1.1

MapMan bin: Lipid metabolism > glycerolipid biosynthesis > phosphatidylglycerol > phosphatidylglycerophosphate synthase (PGPS)
Identifier: 5.2.7.2
Parent bin: Lipid metabolism > glycerolipid biosynthesis > phosphatidylglycerol
